Bacterial secretion system - Candidatus Nitrospira inopinata
KEGG pathway nio03070
Organism: Candidatus Nitrospira inopinata (Prokaryotes > Bacteria > Nitrospirota > Nitrospira)
The steps and any description are KEGG's general ones. This genome's genes are matched to them by orthology.
Class: Environmental Information Processing > Membrane transport

[Genes]
- NITINOP_0013: putative Outer membrane efflux protein [K12340]
- NITINOP_0713: putative Outer membrane efflux protein [K12340]
- NITINOP_3265: putative Outer membrane efflux protein [K12340]
- NITINOP_3205: putative Type I secretion membrane fusion protein HlyD [K11003]
- apxIB (NITINOP_3206): Toxin RTX-I translocation ATP-binding protein [K11004]
- NITINOP_0218: putative general secretion pathway protein D [K02453]
- NITINOP_1675: exported protein of unknown function [K02452]
- NITINOP_2307: protein of unknown function [K02452]
- gspF (NITINOP_2305): General secretion pathway protein F [K02455]
- gspG (NITINOP_2304): pseudopilin, cryptic, general secretion pathway [K02456]
- NITINOP_2303: exported protein of unknown function [K02457]
- NITINOP_2302: putative general secretion pathway protein I [K02458]
- NITINOP_2301: protein of unknown function [K02459]
- NITINOP_2297: putative general secretion pathway protein K [K02460]
- NITINOP_2299: protein of unknown function [K02461]
- NITINOP_2298: protein of unknown function [K02462]
- gspE (NITINOP_2306): general secretory pathway component, cryptic [K02454; EC 7.4.2.8]
- secD (NITINOP_3329): Protein translocase subunit SecD [K03072]
- secF (NITINOP_3328): Protein translocase subunit SecF [K03074]
- secE (NITINOP_1717): Protein translocase subunit SecE [K03073]
- secG (NITINOP_3160): Preprotein translocase, membrane subunit SecG [K03075]
- secY (NITINOP_1751): preprotein translocase membrane subunit [K03076]
- NITINOP_3330: conserved protein of unknown function [K03210]
- yidC (NITINOP_0905): Membrane protein insertase YidC [K03217]
- secA (NITINOP_0474): preprotein translocase subunit, ATPase [K03070; EC 7.4.2.8]
- ftsY (NITINOP_1161): Signal recognition particle receptor FtsY [K03110]
- ffh (NITINOP_3257): Signal Recognition Particle (SRP) component with 4.5S RNA (ffs) [K03106; EC 3.6.5.4]
- tatA (NITINOP_0895): Sec-independent protein translocase protein TatA [K03116]
- tatA (NITINOP_0896): Sec-independent protein translocase protein TatA [K03116]
- tatA (NITINOP_3299): Sec-independent protein translocase protein TatA [K03116]
- tatC (NITINOP_1963): Sec-independent protein translocase protein TatC [K03118]
- tatC (NITINOP_2797): Sec-independent protein translocase protein TatC [K03118]
- NITINOP_2978: conserved protein of unknown function [K03197]
- virB (NITINOP_2979): Type IV secretion system protein virB3 [K03198]
- NITINOP_2982: P-type DNA transfer protein VirB5 [K03200]
- NITINOP_2985: conserved exported protein of unknown function [K03204]
- NITINOP_2981: conserved membrane protein of unknown function [K03201]
- NITINOP_2983: conserved protein of unknown function [K03203]
- NITINOP_2986: conserved protein of unknown function [K03195]
- virB (NITINOP_2980): Type IV secretion system protein virB4 [K03199; EC 7.4.2.8]
- virB (NITINOP_2987): Type IV secretion system protein VirB11 [K03196; EC 7.4.2.8]
- NITINOP_2988: conserved exported protein of unknown function [K03205; EC 7.4.2.8]
- NITINOP_1442: Type VI secretion system effector, Hcp1 family [K11903]
